Organism: Oryza brachyantha
Source: MapMan bin assignment (PLAZA 5.0)

Genes assigned to this bin (87):
- OB01G52460
- OB01G52450
- OB09G24700
- OB09G18880
- LOC102722035 (aspartic proteinase nepenthesin-1-like)
- OB04G21450
- LOC102719555 (aspartic proteinase 36-like)
- OB08G24820
- OB01G41810
- OB03G25110
- OB09G17380
- OB06G20850
- OB06G20820
- OB05G22720
- LOC102722677 (probable aspartic proteinase GIP2)
- OB05G32910
- LOC102703487 (aspartic proteinase nepenthesin-1-like)
- LOC102719237 (aspartic proteinase nepenthesin-1-like)
- OB01G52300
- OB06G20760
- LOC102710204 (aspartic proteinase)
- OB10G16380
- OB01G38070
- OB06G20810
- LOC102707336 (aspartic proteinase nepenthesin-1-like)
- LOC102700025 (aspartyl protease family protein At5g10770-like)
- LOC102720151 (probable aspartyl protease At4g16563)
- OB04G16120
- OB07G22890
- OB01G45750
- LOC102718343 (aspartyl protease APCB1-like)
- OB09G25820
- OB04G16090
- OB07G22850
- OB12G14530
- LOC102717940 (aspartic proteinase oryzasin-1-like)
- LOC102715924 (aspartyl protease 25)
- LOC102701267 (aspartic proteinase oryzasin-1)
- LOC102711839 (aspartic proteinase Asp1-like)
- OB12G21630
- LOC102718827 (protein ASPARTIC PROTEASE IN GUARD CELL 2-like)
- OB10G24180
- OB01G52390
- OB06G20800
- OB03G22270
- LOC102699734 (chitinase CLP-like)
- OB12G24050
- LOC102704649 (aspartic proteinase nepenthesin-1-like)
- OB06G16330
- OB07G26370
- LOC102722167 (aspartyl protease 25-like)
- LOC102703934 (aspartic proteinase-like protein 1)
- LOC102704881 (aspartyl protease family protein 1)
- LOC102718112 (aspartic proteinase nepenthesin-1-like)
- OB05G23800
- OB04G37180
- LOC102719520 (aspartic proteinase nepenthesin-1-like)
- LOC102712550 (aspartic proteinase nepenthesin-1-like)
- OB04G21440
- LOC102722119 (probable aspartic proteinase GIP2)
- OB01G35680
- LOC102720467 (aspartic proteinase oryzasin-1-like)
- OB01G31750
- OB06G35460
- OB04G16140
- OB01G52470
- LOC102702467 (aspartic proteinase CDR1-like)
- LOC102722025 (aspartyl protease family protein At5g10770-like)
- OB02G37620
- OB02G22380
- OB07G22860
- OB06G19470
- OB01G52310
- LOC102699749 (aspartyl protease family protein At5g10770-like)
- OB06G28620
- OB10G24160
- LOC102705004 (aspartyl protease family protein At5g10770-like)
- OB01G52380
- OB07G22900
- LOC102718680 (aspartic proteinase nepenthesin-1-like)
- OB08G17800
- LOC102711570 (aspartic proteinase Asp1-like)
- OB02G21170
- OB05G35340
- OB04G26990
- OB05G35700
- OB01G21890

MapMan bin: Protein homeostasis > proteolysis > aspartic-type peptidase activities > A1-class protease (Pepsin)
Identifier: 19.4.3.1
Parent bin: Protein homeostasis > proteolysis > aspartic-type peptidase activities
